Toll and Imd signaling pathway - Pteronotus mesoamericanus (Parnell's mustached bat)
KEGG pathway ppam04624
Organism: Pteronotus mesoamericanus (Parnell's mustached bat) (Eukaryotes > Animals > Mammals > Chiroptera)
Projected from a reference pathway through KEGG orthologs, so not all of it need apply to this organism.
Class: Organismal Systems > Immune system

Insects, such as Drosophila, have evolved complex mechanisms to combat microbial infection. TOLL and IMD pathways are responsible for the immune response that functions through the production of antimicrobial peptides (AMPs). The TOLL pathway mainly detects fungi, Gram-positive bacteria and virulence factors (proteases et al.). Activation of the TOLL pathway results in degradation of Cactus and localization of Dorsal and Dif to the nucleus. On the other hand, the IMD pathway responses to Gram-negative bacteria and leads to the activation of Relish. Dorsal, Dif and Relish induce the transcriptional up-regulation of AMPs in the nucleus.

Interactions and regulation (reference wiring, genes placed by orthology)
IRAK4 binds MYD88 and IRAK1.
IRAK1 phosphorylates NFKBIA.
NFKBIA binds REL.
FBXW11/BTRC activates NFKBIA by ubiquitination.
DUOX1/DUOX2 activates Hydrogen peroxide.
MAP3K4 activates MAP2K3 by phosphorylation.
MAP2K3 activates MAPK14 group (MAPK14, MAPK13, MAPK12, MAPK11) by phosphorylation.
MAPK14 group activates ATF2 by phosphorylation.
UBE2D2 group (UBE2D2, UBE2D4, UBE2D1, UBE2D3, 129065320 [UBE2D], 129065325 [UBE2D], 129065379 [UBE2D], 129065380 [UBE2D], 129065381 [UBE2D], 129065382 [UBE2D], 129065383 [UBE2D], 129065384 [UBE2D], 129071209 [UBE2D], 129074572 [UBE2D], 129088420 [UBE2D]) binds UBE2V1/UBE2V2/129073285 [UBE2V] and BIRC3/BIRC2.
UBE2V1/UBE2V2/129073285 [UBE2V] binds UBE2N group (UBE2N, 129072019 [UBE2N], 129078403 [UBE2N], 129088474 [UBE2N]).
BIRC3/BIRC2 binds UBE2N group.
BIRC3/BIRC2 binds CASP8 (ubiquitination).
CASP8 binds FADD.
MAP3K7 activates MAP2K7 by phosphorylation.
MAP3K7 binds TAB2.
MAP2K7 activates MAPK9/MAPK8/MAPK10 by phosphorylation.
IKBKB activates NFKB1 by phosphorylation.
FAF1 inhibits NFKB1.

Genes
PGLYRP3 (129062172): peptidoglycan recognition protein [K01446]
129062179: peptidoglycan recognition protein [K01446]
PGLYRP2 (129074803): peptidoglycan recognition protein [K01446]
PGLYRP1 (129082763): peptidoglycan recognition protein [K01446]
FADD (129068522): FAS-associated death domain protein [K02373]
NFKB1 (129085322): nuclear factor NF-kappa-B p105 subunit isoform X1 [K02580]
FBXW11 (129066481): F-box/WD repeat-containing protein 11 isoform X1 [K03362]
BTRC (129077129): F-box/WD repeat-containing protein 1A isoform X1 [K03362]
CASP8 (129080711): caspase-8 [K04398; EC 3.4.22.61]
TAB2 (129067833): TGF-beta-activated kinase 1 and MAP3K7-binding protein 2 [K04404]
MAP3K7 (129067639): mitogen-activated protein kinase kinase kinase 7 isoform X1 [K04427; EC 2.7.11.25]
MAP3K4 (129088232): mitogen-activated protein kinase kinase kinase 4 isoform X1 [K04428; EC 2.7.11.25]
MAP2K7 (129078555): dual specificity mitogen-activated protein kinase kinase 7 isoform X1 [K04431; EC 2.7.12.2]
MAP2K3 (129068738): dual specificity mitogen-activated protein kinase kinase 3 [K04432; EC 2.7.12.2]
MAPK9 (129065007): mitogen-activated protein kinase 9 isoform X1 [K04440; EC 2.7.11.24]
MAPK8 (129069687): mitogen-activated protein kinase 8 isoform X1 [K04440; EC 2.7.11.24]
MAPK10 (129085376): mitogen-activated protein kinase 10 isoform X1 [K04440; EC 2.7.11.24]
MAPK14 (129067412): mitogen-activated protein kinase 14 isoform X1 [K04441; EC 2.7.11.24]
MAPK13 (129067413): mitogen-activated protein kinase 13 [K04441; EC 2.7.11.24]
MAPK12 (129068299): mitogen-activated protein kinase 12 [K04441; EC 2.7.11.24]
MAPK11 (129068300): mitogen-activated protein kinase 11 [K04441; EC 2.7.11.24]
JUN (129070771): transcription factor Jun [K04448]
ATF2 (129061773): cyclic AMP-dependent transcription factor ATF-2 [K04450]
MYD88 (129088050): myeloid differentiation primary response protein MyD88 [K04729]
IRAK1 (129074364): interleukin-1 receptor-associated kinase 1 isoform X1 [K04730; EC 2.7.11.1]
IRAK4 (129084910): interleukin-1 receptor-associated kinase 4 [K04733; EC 2.7.11.1]
NFKBIA (129082066): NF-kappa-B inhibitor alpha [K04734]
129065320: ubiquitin-conjugating enzyme E2 D [K06689; EC 2.3.2.23]
129065325: ubiquitin-conjugating enzyme E2 D [K06689; EC 2.3.2.23]
129065379: ubiquitin-conjugating enzyme E2 D [K06689; EC 2.3.2.23]
129065380: ubiquitin-conjugating enzyme E2 D [K06689; EC 2.3.2.23]
129065381: ubiquitin-conjugating enzyme E2 D [K06689; EC 2.3.2.23]
129065382: ubiquitin-conjugating enzyme E2 D [K06689; EC 2.3.2.23]
129065383: ubiquitin-conjugating enzyme E2 D [K06689; EC 2.3.2.23]
129065384: ubiquitin-conjugating enzyme E2 D [K06689; EC 2.3.2.23]
UBE2D2 (129066636): ubiquitin-conjugating enzyme E2 D2 [K06689; EC 2.3.2.23]
UBE2D4 (129068939): ubiquitin-conjugating enzyme E2 D4 [K06689; EC 2.3.2.23]
UBE2D1 (129069974): ubiquitin-conjugating enzyme E2 D1 [K06689; EC 2.3.2.23]
129071209: ubiquitin-conjugating enzyme E2 D [K06689; EC 2.3.2.23]
129074572: ubiquitin-conjugating enzyme E2 D [K06689; EC 2.3.2.23]
UBE2D3 (129085319): ubiquitin-conjugating enzyme E2 D3 isoform X1 [K06689; EC 2.3.2.23]
129088420: ubiquitin-conjugating enzyme E2 D [K06689; EC 2.3.2.23]
IKBKB (129064790): inhibitor of nuclear factor kappa-B kinase subunit beta isoform X1 [K07209; EC 2.7.11.10]
REL (129072034): proto-oncogene c-Rel isoform X1 [K09254]
ANK2 (129062667): ankyrin-2 isoform X1 [K09255]
129072019: ubiquitin-conjugating enzyme E2 N-like [K10580; EC 2.3.2.23]
UBE2N (129075949): ubiquitin-conjugating enzyme E2 N [K10580; EC 2.3.2.23]
129078403: ubiquitin-conjugating enzyme E2 N-like [K10580; EC 2.3.2.23]
129088474: ubiquitin-conjugating enzyme E2 N-like [K10580; EC 2.3.2.23]
UBE2V1 (129070621): ubiquitin-conjugating enzyme E2 variant 1 isoform X1 [K10704]
129073285: ubiquitin-conjugating enzyme E2 variant 1-like [K10704]
UBE2V2 (129088313): ubiquitin-conjugating enzyme E2 variant 2 isoform X1 [K10704]
DUOX1 (129063884): dual oxidase [K13411; EC 1.6.3.1, 1.11.1.-]
DUOX2 (129063909): dual oxidase [K13411; EC 1.6.3.1, 1.11.1.-]
BIRC3 (129085864): baculoviral IAP repeat-containing protein 3 [K16060]
BIRC2 (129085986): baculoviral IAP repeat-containing protein 2 [K16060]
FAF1 (129070018): FAS-associated factor 1 [K20703]
